Organism: Acuticoccus sediminis. Proteins placed by automatic annotation (unreviewed entries).

Member: glycine hydroxymethyltransferase (EC 2.1.2.1); D-alanine 2-hydroxymethyltransferase (EC 2.1.2.7). Genes: glyA (DLJ53_24170, A0A8B2NGX5)
  (6R)-5,10-methylene-5,6,7,8-tetrahydrofolate + glycine + H2O = (6S)-5,6,7,8-tetrahydrofolate + L-serine [RHEA:15481]
  (6R)-5,10-methylene-5,6,7,8-tetrahydrofolate + D-alanine + H2O = 2-methylserine + (6S)-5,6,7,8-tetrahydrofolate [RHEA:10064]
Member: methylenetetrahydrofolate reductase (NADH) (EC 1.5.1.54); methylenetetrahydrofolate reductase [NAD(P)H] (EC 1.5.1.20). Genes: metF (DLJ53_03590, A0A8B2P0U3)
  (6S)-5-methyl-5,6,7,8-tetrahydrofolate + NAD(+) = (6R)-5,10-methylene-5,6,7,8-tetrahydrofolate + NADH + H(+) [RHEA:19821]
Member: formate--tetrahydrofolate ligase (EC 6.3.4.3). Genes: fhs (DLJ53_13095, A0A8B2NQX5)
  (6S)-5,6,7,8-tetrahydrofolate + formate + ATP = (6R)-10-formyltetrahydrofolate + ADP + phosphate [RHEA:20221]
Member: methenyltetrahydrofolate cyclohydrolase (EC 3.5.4.9); methylenetetrahydrofolate dehydrogenase (NADP(+)) (EC 1.5.1.5). Genes: folD (DLJ53_18905, A0A8B2NPA9)
  (6R)-5,10-methenyltetrahydrofolate + H2O = (6R)-10-formyltetrahydrofolate + H(+) [RHEA:23700]
  (6R)-5,10-methylene-5,6,7,8-tetrahydrofolate + NADP(+) = (6R)-5,10-methenyltetrahydrofolate + NADPH [RHEA:22812]

Pathway: tetrahydrofolate interconversion (one-carbon metabolism) in Acuticoccus sediminis.
